Fructose and mannose metabolism - Methyloceanibacter caenitepidi
KEGG pathway mcg00051
Organism: Methyloceanibacter caenitepidi (Prokaryotes > Bacteria > Alphaproteobacteria > Methyloceanibacter)
Genes are placed on KEGG's reference pathway by orthology. The organism may not use every step.
Only part of this genome's gene assignments is listed here.
Class: Metabolism > Carbohydrate metabolism

[GDP-Man biosynthesis, Fru-6P => GDP-Man (module M01000, complete in this genome)]
1. D-Fructose 6-phosphate <=> D-Mannose 6-phosphate. D-Mannose 6-phosphate <=> D-Fructose 6-phosphate (R00772, EC 5.3.1.8). Catalysed by mannose-1-phosphate guanylyltransferase / mannose-6-phosphate isomerase: GL4_0258.
2. D-Mannose 6-phosphate <=> D-Mannose 1-phosphate (R01818, EC 5.4.2.8). Catalysed by phosphomannomutase / phosphoglucomutase: GL4_2526.
3. D-Mannose 1-phosphate => GDP-mannose. GTP + D-Mannose 1-phosphate <=> Diphosphate + GDP-mannose (R00885, EC 2.7.7.13). Catalysed by mannose-1-phosphate guanylyltransferase / mannose-6-phosphate isomerase: GL4_0258.

[GDP-L-Fuc biosynthesis, GDP-Man => GDP-L-Fuc (module M01016, complete in this genome)]
1. GDP-mannose => GDP-4-dehydro-6-deoxy-D-mannose. GDP-mannose <=> GDP-4-dehydro-6-deoxy-D-mannose + H2O (R00888, EC 4.2.1.47). Catalysed by GDPmannose 4,6-dehydratase: GL4_0260.
2. GDP-4-dehydro-6-deoxy-D-mannose => GDP-L-fucose. GDP-L-fucose + NADP+ <=> GDP-4-dehydro-6-deoxy-D-mannose + NADPH + H+ (R05692, EC 1.1.1.271). Catalysed by GDP-L-fucose synthase: GL4_0259.

[Further reactions]
* D-Fructose 6-phosphate => D-Fructose 1,6-bisphosphate. ATP + D-Fructose 6-phosphate <=> ADP + D-Fructose 1,6-bisphosphate (R00756, EC 2.7.1.11). Catalysed by ATP-dependent phosphofructokinase / diphosphate-dependent phosphofructokinase: GL4_0665.
* D-Fructose 1,6-bisphosphate => D-Fructose 6-phosphate. D-Fructose 1,6-bisphosphate + H2O <=> D-Fructose 6-phosphate + Orthophosphate (R00762, EC 3.1.3.11). Catalysed by fructose-1,6-bisphosphatase II: GL4_1645; fructose-1,6-bisphosphatase II / sedoheptulose-1,7-bisphosphatase: GL4_2015.
* D-Fructose 6-phosphate <=> D-Fructose 1,6-bisphosphate. Diphosphate + D-Fructose 6-phosphate <=> Orthophosphate + D-Fructose 1,6-bisphosphate (R00764, EC 2.7.1.90). Catalysed by ATP-dependent phosphofructokinase / diphosphate-dependent phosphofructokinase: GL4_0665.
* D-Fructose 1,6-bisphosphate <=> D-Glyceraldehyde 3-phosphate. D-Fructose 1,6-bisphosphate <=> Glycerone phosphate + D-Glyceraldehyde 3-phosphate (R01068, EC 4.1.2.13). Catalysed by fructose-bisphosphate aldolase, class I: GL4_2760.
* D-Glyceraldehyde 3-phosphate <=> Glycerone phosphate (R01015, EC 5.3.1.1). Catalysed by triosephosphate isomerase (TIM): GL4_2116.
* D-Fructose 1-phosphate <=> Glycerone phosphate + D-Glyceraldehyde (R02568, EC 4.1.2.13). Catalysed by fructose-bisphosphate aldolase, class I: GL4_2760.
* D-Mannose => D-Mannose 6-phosphate. Protein N(pi)-phospho-L-histidine + D-Mannose <=> Protein histidine + D-Mannose 6-phosphate (R02630, EC 2.7.1.191). Catalysed by mannose PTS system EIIA component: GL4_0581.

[Modules complete in this genome]
* GDP-L-Fuc biosynthesis, GDP-Man => GDP-L-Fuc (M01016)
* GDP-Man biosynthesis, Fru-6P => GDP-Man (M01000)
